EMBL GEMs Acinetobacter apis ANC 5114: Inorganic Ion Transport and Metabolism
Organism: Acinetobacter apis ANC 5114
37 reactions and 24 genes.
The model file names no subsystems; reactions are grouped by the subsystem or pathway that their identifiers have in BiGG, VMH, KEGG or MetaCyc, so a group may be only a fragment of its pathway.

1. Arsenate reductase (ASR), EC 1.20.4.1
   Arsenate + 2 Reduced glutathione => Arsenite + Oxidized glutathione + H2O  (cytosol)
   Genes: WP_088822362.1 and WP_088824186.1

2. Chloride transport out via proton antiport (2:1) (periplasm) (CLt3_2pp)
   H+ [cytosol] + 2 Chloride [periplasm] => 2 Chloride [cytosol] + H+ [periplasm]

3. Copper transport in via permease (no H+) (CU2tpp)
   Cu2+ [periplasm] => Cu2+ [cytosol]
   Genes: WP_088824293.1

4. FMNH2-dependent monooxygenase (FDMO), EC 1.14.14.5
   Reduced FMN + Isethionic acid + O2 => FMN + Glycolaldehyde + H+ + H2O + Sulfite  (cytosol)
   Genes: WP_088823538.1

5. FMNH2-dependent monooxygenase (methanesulfonate) (FDMO2), EC 1.14.14.5
   Reduced FMN + Methanesulfonate + O2 => Formaldehyde + FMN + H+ + H2O + Sulfite  (cytosol)
   Genes: WP_088823538.1

6. FMNH2-dependent monooxygenase (ethanesulfonate) (FDMO3)
   Ethanesulfonate + Reduced FMN + O2 => Acetaldehyde + FMN + H+ + H2O + Sulfite  (cytosol)
   Genes: WP_088823538.1

7. FMNH2-dependent monooxygenase (butanesulfonate) (FDMO4), EC 1.14.14.5
   Butanesulfonate + Reduced FMN + O2 => Butanal + FMN + H+ + H2O + Sulfite  (cytosol)
   Genes: WP_088823538.1

8. FMNH2-dependent monooxygenase (sulfoacetate) (FDMO6)
   Reduced FMN + O2 + Sulfoacetate => FMN + Glyoxylate + H+ + H2O + Sulfite  (cytosol)
   Genes: WP_088823538.1

9. Iron (II) transport via ABC system (periplasm) (FE2abcpp)
   ATP [cytosol] + H2O [cytosol] + Fe2+ [periplasm] => ADP [cytosol] + Fe2+ [cytosol] + H+ [cytosol] + Phosphate [cytosol]
   Genes: WP_088822547.1 or WP_088822710.1

10. Iron (+2) transport in via permease (no H+) (FE2tpp)
   Fe2+ [periplasm] => Fe2+ [cytosol]
   Genes: WP_088824293.1

11. Enterochelin transport (secretion periplasm) (FEENTERtex)
   Enterochelin [periplasm] + H+ [periplasm] => H+ [cytosol] + Enterochelin [extracellular space]

12. Magnesium (+2) transport in via diffusion (MG2tpp)
   Magnesium [periplasm] => Magnesium [cytosol]
   Genes: WP_088823329.1

13. Magnesium (Mg+2) ABC transporter (ubtake, periplasm) (MG2uabcpp), EC 3.6.3.2
   ATP [cytosol] + H2O [cytosol] + Magnesium [periplasm] => ADP [cytosol] + H+ [cytosol] + Magnesium [cytosol] + Phosphate [cytosol]
   Genes: WP_088822867.1 or WP_088822868.1

14. Molybdate transport via ABC system (periplasm) (MOBDabcpp), EC 3.6.3.29
   ATP [cytosol] + H2O [cytosol] + Molybdate [periplasm] => ADP [cytosol] + H+ [cytosol] + Molybdate [cytosol] + Phosphate [cytosol]
   Genes: WP_088822760.1 and WP_088822762.1 and WP_088822763.1 and WP_088822764.1

15. Sodium transport out via proton antiport (cytoplasm to periplasm) (NAt3pp)
   Sodium [cytosol] + H+ [periplasm] => H+ [cytosol] + Sodium [periplasm]
   Genes: WP_088822290.1 or WP_088823509.1

16. Ammonia reversible transport (periplasm) (NH4tpp)
   Ammonium [periplasm] <=> Ammonium [cytosol]
   Genes: WP_088824240.1 (can also be spontaneous)

17. O2 transport via diffusion (periplasm) (O2tpp)
   O2 [periplasm] <=> O2 [cytosol]
   Genes: none (spontaneous)

18. Phosphate reversible transport via symport (periplasm) (PIt2rpp)
   H+ [periplasm] + Phosphate [periplasm] <=> H+ [cytosol] + Phosphate [cytosol]
   Genes: WP_088822980.1

19. Salmochelin S4 Fe III transport via ABC system periplasm (SALCHS4FEabcpp)
   ATP [cytosol] + H2O [cytosol] + Salmochelin-S4-Fe-III [periplasm] => ADP [cytosol] + H+ [cytosol] + Phosphate [cytosol] + Salmochelin-S4-Fe-III [cytosol]

20. Salmochelin S4 Fe III reduction Fe III unloading (SALCHS4FER1)
   FADH2 + 2 Salmochelin-S4-Fe-III => FAD + 2 Fe2+ + 2 H+ + 2 Salmochelin-S4  (cytosol)

21. Salmochelin S4 transport secretion periplasm (SALCHS4tex)
   H+ [periplasm] + Salmochelin-S4 [periplasm] => H+ [cytosol] + Salmochelin-S4 [extracellular space]

22. Sulfate transport via ABC system (periplasm) (SULabcpp), EC 3.6.3.25
   ATP [cytosol] + H2O [cytosol] + Sulfate [periplasm] => ADP [cytosol] + H+ [cytosol] + Phosphate [cytosol] + Sulfate [cytosol]
   Genes: WP_088822760.1 and WP_088822762.1 and WP_088822763.1 and WP_088822764.1

23. Thiosulfate transport via ABC system (periplasm) (TSULabcpp), EC 3.6.3.25
   ATP [cytosol] + H2O [cytosol] + Thiosulfate [periplasm] => ADP [cytosol] + H+ [cytosol] + Phosphate [cytosol] + Thiosulfate [cytosol]
   Genes: WP_088822760.1 and WP_088822762.1 and WP_088822763.1 and WP_088822764.1

24. Cadmium (Cd+2) transport out via proton antiport (periplasm) (CD2t3pp)
   Cadmium [cytosol] + H+ [periplasm] => H+ [cytosol] + Cadmium [periplasm]
   Genes: WP_088823697.1

25. Cadmium (+2) transport in via permease (no H+) (CD2tpp)
   Cadmium [periplasm] => Cadmium [cytosol]
   Genes: WP_088824293.1

26. Cobalt (Co+2) transport out via proton antiport (periplasm) (COBALT2t3pp)
   Co2+ [cytosol] + H+ [periplasm] => H+ [cytosol] + Co2+ [periplasm]
   Genes: WP_088823697.1

27. Cobalt transport in via permease (no H+) (COBALT2tpp)
   Co2+ [periplasm] => Co2+ [cytosol]
   Genes: WP_088823329.1 or WP_088824293.1

28. Potassium transport in via proton symport (periplasm) (Kt2pp)
   H+ [periplasm] + Potassium [periplasm] => H+ [cytosol] + Potassium [cytosol]
   Genes: WP_088824263.1

29. Potassium transport out via proton antiport (periplasm) (Kt3pp)
   Potassium [cytosol] + H+ [periplasm] => H+ [cytosol] + Potassium [periplasm]
   Genes: WP_088823463.1 or WP_088823509.1 or WP_088823868.1

30. Manganese (Mn+2) transport out via proton antiport (periplasm) (MN2t3pp)
   Mn2+ [cytosol] + H+ [periplasm] => H+ [cytosol] + Mn2+ [periplasm]
   Genes: WP_088823697.1

31. Manganese transport in via permease (no H+) (MN2tpp)
   Mn2+ [periplasm] => Mn2+ [cytosol]
   Genes: WP_088824293.1

32. Nickle (Ni+2) transport out via proton antiport (periplasm) (NI2t3pp)
   Nickel [cytosol] + H+ [periplasm] => H+ [cytosol] + Nickel [periplasm]
   Genes: WP_088823697.1

33. Nickel (+2) transport in via permease (no H+) (NI2tpp)
   Nickel [periplasm] => Nickel [cytosol]
   Genes: WP_088823329.1

34. Nickel transport via ABC system (uptake, periplasm) (NI2uabcpp), EC 3.6.3.24
   ATP [cytosol] + H2O [cytosol] + Nickel [periplasm] => ADP [cytosol] + H+ [cytosol] + Nickel [cytosol] + Phosphate [cytosol]
   Genes: WP_088822867.1

35. Zinc (Zn+2) transport out via proton antiport (periplasm) (ZN2t3pp)
   Zinc [cytosol] + H+ [periplasm] => H+ [cytosol] + Zinc [periplasm]
   Genes: WP_088823697.1

36. Zinc transport in via permease (no H+) (ZN2tpp)
   Zinc [periplasm] => Zinc [cytosol]
   Genes: WP_088824293.1

37. Zinc (Zn+2) transport via ABC system (periplasm) (ZNabcpp), EC 3.6.3.5
   ATP [cytosol] + H2O [cytosol] + Zinc [periplasm] => ADP [cytosol] + H+ [cytosol] + Phosphate [cytosol] + Zinc [cytosol]
   Genes: WP_088824257.1 and WP_088824259.1 and WP_088824260.1

Genes: WP_088822362.1, WP_088824186.1, WP_088823697.1, WP_088824293.1, WP_088823329.1, WP_088823538.1, WP_088822547.1, WP_088822710.1, WP_088824263.1, WP_088823463.1, WP_088823509.1, WP_088823868.1, WP_088822867.1, WP_088822868.1, WP_088822760.1, WP_088822762.1, WP_088822763.1, WP_088822764.1, WP_088822290.1, WP_088824240.1, WP_088822980.1, WP_088824257.1, WP_088824259.1, WP_088824260.1